XMP biosynthesis via salvage pathway in Agrobacterium tumefaciens str. B6

Class: Purine metabolism. Proteins placed by automatic annotation (unreviewed entries).

Sub-pathway: XMP from xanthine
Step 1 of 1: xanthine phosphoribosyltransferase (EC 2.4.2.22); hypoxanthine phosphoribosyltransferase (EC 2.4.2.8). Genes: gpt (AGR4A_Cc170144, A0A822UY29)
  XMP + diphosphate = xanthine + 5-phospho-alpha-D-ribose 1-diphosphate [RHEA:10800]
  GMP + diphosphate = guanine + 5-phospho-alpha-D-ribose 1-diphosphate [RHEA:25424]
  IMP + diphosphate = hypoxanthine + 5-phospho-alpha-D-ribose 1-diphosphate [RHEA:17973]
